A KEGG organism pathway
Organism: Shinella oryzae (Prokaryotes > Bacteria > Alphaproteobacteria > Shinella)
Derived from the reference map by orthology, which does not show that the pathway is active here.

Genes:
fliE (K6301_01535): flagellar hook-basal body complex protein FliE [K02408]
fliF (K6301_01460): flagellar M-ring protein FliF [K02409]
fliG (K6301_01485): flagellar motor switch protein FliG [K02410]
fliI (K6301_01515): flagellar protein export ATPase FliI [K02412; EC 7.4.2.8]
K6301_01565: flagellar basal body-associated FliL family protein [K02415]
K6301_01495: FliM/FliN family flagellar motor switch protein [K02416]
fliN (K6301_01490): flagellar motor switch protein FliN [K02417]
fliP (K6301_01570): flagellar type III secretion system pore protein FliP [K02419]
fliQ (K6301_01665): flagellar biosynthetic protein FliQ [K02420]
fliR (K6301_01675): flagellar type III secretion system protein FliR [K02421]
flhA (K6301_01670): flagellar biosynthesis protein FlhA [K02400]
flhB (K6301_01480): flagellar biosynthesis protein FlhB [K02401]
flgA (K6301_01545): flagellar basal body P-ring formation protein FlgA [K02386]
flgB (K6301_01525): flagellar basal body rod protein FlgB [K02387]
flgC (K6301_01530): flagellar basal body rod protein FlgC [K02388]
flgD (K6301_01660): flagellar hook assembly protein FlgD [K02389]
K6301_01635: flagellar hook protein FlgE [K02390]
flgF (K6301_01510): flagellar basal-body rod protein FlgF [K02391]
flgG (K6301_01540): flagellar basal-body rod protein FlgG [K02392]
K6301_01560: flagellar basal body L-ring protein FlgH [K02393]
K6301_01550: flagellar basal body P-ring protein FlgI [K02394]
K6301_01685: rod-binding protein [K02395]
flgK (K6301_01640): flagellar hook-associated protein FlgK [K02396]
K6301_01645: flagellar hook-associated family protein [K02397]
K6301_01575: flagellin [K02406]
K6301_01580: flagellin [K02406]
K6301_01600: flagellin [K02406]
motA (K6301_01500): flagellar motor stator protein MotA [K02556]
K6301_01610: MotB family protein [K02557]
K6301_11680: peptidoglycan -binding protein [K02557]
K6301_01615: chemotaxis protein [K10564]
K6301_01620: flagellar hook-length control protein FliK [K10565]
K6301_12505: amino acid ABC transporter substrate-binding protein [K02424]
rpoD (K6301_09855): RNA polymerase sigma factor RpoD [K03086]
rpoN (K6301_00050): RNA polymerase factor sigma-54 [K03092]

Name of this pathway: Flagellar assembly - Shinella oryzae
KEGG pathway soj02040
Class: Cellular Processes > Cell motility

Related pathways:
Bacterial chemotaxis; Bacterial secretion system
